2763645.3 (emmamglass/ProbioticsAndWomensHealth): Glycine, serine and threonine metabolism
Organism: Lentihominibacter hominis
19 reactions and 20 genes.
The model file names no subsystems; reactions are grouped by the subsystem or pathway that their identifiers have in BiGG, VMH, KEGG or MetaCyc, so a group may be only a fragment of its pathway.
The model names genes by KEGG entries, such as cmiu:B1H56_02485. These are probably homologs, not this organism's own genes.

reaction | equation | compartment | EC | gene rule | PMID
rxn33994_c: Tryptophan Synthase | L-Serine + Indoleglycerol phosphate <-> H2O + L-Tryptophan + Glyceraldehyde3-phosphate | cytosol | 4.2.1.20 | cmiu:B1H56_02485 or rum:CK1_37610 or rum:CK1_37600 | -
rxn27933_c: Homoserine Dehydrogenase | L-Homoserine + NAD <-> L-Aspartate4-semialdehyde + NADH + H+ | cytosol | 1.1.1.3 | abut:Ami103574_12080 | -
rxn27932_c: Homoserine Dehydrogenase | NADP + L-Homoserine <-> NADPH + H+ + L-Aspartate4-semialdehyde | cytosol | 1.1.1.3 | abut:Ami103574_12080 | -
rxn33374_c: Aspartate-Semialdehyde Dehydrogenase | 4-Phospho-L-aspartate + NADPH + H+ <-> NADP + Phosphate + L-Aspartate4-semialdehyde | cytosol | 1.2.1.11 | kci:CKCE_0405 or crs:FQB35_09440 | -
rxn31801_c: Phosphoglycerate Dehydrogenase | 3-Phosphoglycerate + NAD <-> 3-Phosphonooxypyruvate + NADH + H+ | cytosol | 1.1.1.95 | amic:Ami3637_05890 or cbol:CGC65_11600 | -
rxn20630_c: 3Php Transaminase | phosphoserine + 2-Oxoglutarate <-> L-Glutamate + 3-Phosphonooxypyruvate | cytosol | 2.6.1.52 | amij:EQM06_01370 | -
rxn35212_c: Glycine Transaminase | L-Glutamate + Glyoxalate <-> 2-Oxoglutarate + Glycine | cytosol | 2.6.1.4, 2.6.1.44 | pas:Pars_1870 | -
rxn38130_c: 5,10-Methylenetetrahydrofolate:glycine hydroxymethyltransferase | L-Serine + Tetrahydrofolate <-> H2O + Glycine + 5-10-Methylenetetrahydrofolate | cytosol | 2.1.2.1 | cow:Calow_0877 | -
rxn33134_c: Serine--Glyoxylate Aminotransferase | Glyoxalate + L-Serine <-> Hydroxypyruvate + Glycine | cytosol | 2.6.1.45 | pas:Pars_1870 | -
rxn33642_c: Serine--Pyruvate Aminotransferase | Pyruvate + L-Serine <-> L-Alanine + Hydroxypyruvate | cytosol | 2.6.1.51 | pas:Pars_1870 | -
rxn27943_c: D-Glycerate Dehydrogenase | Glycerate + NAD <-> NADH + H+ + Hydroxypyruvate | cytosol | 1.1.1.26, 1.1.1.29, 1.1.1.81 | lyg:C1N55_17545 or amij:EQM06_01345 | -
rxn27724_c: Aspartate Kinase | ATP + L-Aspartate <-> ADP + 4-Phospho-L-aspartate | cytosol | 2.7.2.4 | abut:Ami103574_14945 | -
rxn27728_c: Betaine-Aldehyde Dehydrogenase | Betaine aldehyde + H2O + NAD <-> BET + NADH + 2 H+ | cytosol | 1.2.1.8 | cbe:Cbei_4936 | -
rxn33145_c: P-Cumic Alcohol:Nadp+ Oxidoreductase | H2O + NADP + Betaine aldehyde <-> NADPH + 2 H+ + BET | cytosol | 1.2.1.8 | cbe:Cbei_4936 | -
rxn16641_c: R09800 | Ectoine + H2O <-> (2S)-2-acetamido-4-aminobutanoate | cytosol | 3.5.4.44 | smal:SMALA_8299 or rel:REMIM1_PE00247 | -
rxn16642_c: N2-acetyl-L-2,4-diaminobutanoate amidohydrolase | H2O + (2S)-2-acetamido-4-aminobutanoate <-> L-2,4-Diaminobutyrate + Acetate | cytosol | 3.5.1.-, 3.5.1.125 | daa:AKL17_0185 | -
rxn32961_c: L-Serine Ammonia-Lyase | L-Serine -> NH3 + Pyruvate | cytosol | 4.2.1.13, 4.3.1.17, 4.3.1.19 | fpra:CG447_06315 | -
rxn31088_c: O-Phospho-L-homoserine phospho-lyase (adding water) | O-Phospho-L-homoserine + H2O -> Phosphate + L-Threonine | cytosol | 4.2.3.1, 4.2.99.2 | amij:EQM06_01285 | -
rxn30143_c: L-serine dehydratase | L-Threonine -> NH3 + 2-Oxobutyrate | cytosol | 4.3.1.19 | fpra:CG447_06315 | -